# Lipid metabolism > phytosterol biosynthesis > plant sterol pathway

Organism: Allium sativum
Source: MapMan bin assignment (PLAZA 5.0)

Lipid metabolism > phytosterol biosynthesis > plant sterol pathway > sterol C-24 methyltransferase (4):
Asa1G02810, Asa6G02564, Asa6G02563, Asa7G04851

Lipid metabolism > phytosterol biosynthesis > plant sterol pathway > obtusifoliol 14-alpha demethylase (4):
Asa8G00473, Asa6G02245, Asa5G01590, Asa8G00481

Lipid metabolism > phytosterol biosynthesis > plant sterol pathway > sterol delta8-delta7 isomerase (2):
Asa5G01545, Asa6G02384

Lipid metabolism > phytosterol biosynthesis > plant sterol pathway > delta7-sterol C-5 desaturase (1):
- Asa3G02890

Lipid metabolism > phytosterol biosynthesis > plant sterol pathway > sterol delta7 reductase (1):
Asa2G01222

Lipid metabolism > phytosterol biosynthesis > plant sterol pathway > sterol delta24 reductase (4):
- Asa1G01373
- Asa4G04597
- Asa7G00345
- Asa7G03399

Lipid metabolism > phytosterol biosynthesis > plant sterol pathway > cyclopropylsterol isomerase (CPI) (2):
Asa0G03074, Asa6G05483

Lipid metabolism > phytosterol biosynthesis > plant sterol pathway > sterol C-22 desaturase (1):
- Asa7G01360

Identifier: 5.5.1
Parent bin: Lipid metabolism > phytosterol biosynthesis
Child terms with annotated genes: Lipid metabolism > phytosterol biosynthesis > plant sterol pathway > sterol C-24 methyltransferase (4); Lipid metabolism > phytosterol biosynthesis > plant sterol pathway > obtusifoliol 14-alpha demethylase (4); Lipid metabolism > phytosterol biosynthesis > plant sterol pathway > sterol delta8-delta7 isomerase (2); Lipid metabolism > phytosterol biosynthesis > plant sterol pathway > delta7-sterol C-5 desaturase (1); Lipid metabolism > phytosterol biosynthesis > plant sterol pathway > sterol delta7 reductase (1); Lipid metabolism > phytosterol biosynthesis > plant sterol pathway > sterol delta24 reductase (4); Lipid metabolism > phytosterol biosynthesis > plant sterol pathway > cyclopropylsterol isomerase (CPI) (2); Lipid metabolism > phytosterol biosynthesis > plant sterol pathway > sterol C-22 desaturase (1)
